MapMan bin: Protein biosynthesis > ribosome biogenesis > large ribosomal subunit (LSU) > LSU proteome > component RPL7a
Species: Oryza sativa ssp. indica
Database: MapMan bin assignment (PLAZA 5.0)
Identifier: 17.1.2.1.6
Parent bin: Protein biosynthesis > ribosome biogenesis > large ribosomal subunit (LSU) > LSU proteome

Genes assigned to this bin (3):
- OsR498G0102614600.01
- OsR498G0815785200.01
- OsR498G0917775000.01
